Pentose phosphate pathway in Diceros bicornis minor

Class: Carbohydrate degradation. Proteins placed by automatic annotation (unreviewed entries).

Sub-pathway: D-glyceraldehyde 3-phosphate and beta-D-fructose 6-phosphate from D-ribose 5-phosphate and D-xylulose 5-phosphate (non-oxidative stage)
Step 2 of 3: transaldolase (EC 2.2.1.2). Genes: HPG69_017890 (A0A7J7E6U1)
  D-sedoheptulose 7-phosphate + D-glyceraldehyde 3-phosphate = D-erythrose 4-phosphate + beta-D-fructose 6-phosphate [RHEA:17053]

Sub-pathway: D-ribulose 5-phosphate from D-glucose 6-phosphate (oxidative stage)
Step 2 of 3: 6-phosphogluconolactonase (EC 3.1.1.31). Genes: HPG69_017482 (A0A7J7EE68)
  6-phospho-D-glucono-1,5-lactone + H2O = 6-phospho-D-gluconate + H(+) [RHEA:12556]
Step 3 of 3: phosphogluconate dehydrogenase (NADP(+)-dependent, decarboxylating) (EC 1.1.1.44). Genes: HPG69_006949 (A0A7J7ENH7)
  6-phospho-D-gluconate + NADP(+) = D-ribulose 5-phosphate + CO2 + NADPH [RHEA:10116]
